AMP biosynthesis via de novo pathway in Arthrobacter subterraneus

Class: Purine metabolism. Proteins placed by automatic annotation (unreviewed entries).

Sub-pathway: AMP from IMP
Step 1 of 2: adenylosuccinate synthase (EC 6.3.4.4). Genes: purA (SAMN04488693_106126, A0A1G8I3W0)
  IMP + L-aspartate + GTP = N(6)-(1,2-dicarboxyethyl)-AMP + GDP + phosphate + 2 H(+) [RHEA:15753]
Step 2 of 2: adenylosuccinate lyase (EC 4.3.2.2). Genes: SAMN04488693_11322 (A0A1G8L6C8)
  N(6)-(1,2-dicarboxyethyl)-AMP = fumarate + AMP [RHEA:16853]
  (2S)-2-[5-amino-1-(5-phospho-beta-D-ribosyl)imidazole-4-carboxamido]succinate = 5-amino-1-(5-phospho-beta-D-ribosyl)imidazole-4-carboxamide + fumarate [RHEA:23920]
